A KEGG organism pathway
Organism: Paracoccus homiensis (Prokaryotes > Bacteria > Alphaproteobacteria > Paracoccus)
Derived from the reference map by orthology, which does not show that the pathway is active here.
Only part of this genome's gene assignments is listed here.

## Genes
* secB (ACLISE_12255): preprotein translocase subunit SecB [K03071]
* secE (ACLISE_03300): preprotein translocase subunit SecE [K03073]
* secF (ACLISE_04235): preprotein translocase subunit SecF [K03074]
* secG (ACLISE_10840): preprotein translocase subunit SecG [K03075]
* secY (ACLISE_10245): preprotein translocase subunit SecY [K03076]
* ffh (ACLISE_02875): signal recognition particle subunit SRP54 [K03106; EC 3.6.5.4]
* ftsY (ACLISE_07570): fused signal recognition particle receptor [K03110]
* tatB (ACLISE_02175): sec-independent protein translocase protein TatB [K03117]
* tatC (ACLISE_02180): sec-independent protein translocase protein TatC [K03118]
* yajC (ACLISE_04225): preprotein translocase subunit YajC [K03210]
* yidC (ACLISE_10140): YidC/Oxa1 family membrane protein insertase [K03217]

Name of this pathway: Bacterial secretion system - Paracoccus homiensis
KEGG pathway phoi03070
Class: Environmental Information Processing > Membrane transport

Gram-negative bacteria secrete a wide range of proteins whose functions include biogenesis of organelles, such as pilli and flagella, nutrient acquisition, virulence, and efflux of drugs and other toxins. Six distinct secretion systems have been shown to mediate protein export through the inner and outer membranes of Gram-negative bacteria. These pathways are highly conserved throughout the Gram-negative bacterial species. In Gram-positive bacteria, secreted proteins are commonly translocated across the single membrane by the Sec pathway or the two-arginine (Tat) pathway.
